FMN biosynthesis in Syntrophobotulus glycolicus DSM 8271

Class: Cofactor biosynthesis. Proteins placed by automatic annotation (unreviewed entries).

Sub-pathway: FMN from riboflavin (ATP route)
Step 1 of 1: riboflavin kinase (EC 2.7.1.26); FAD synthase (EC 2.7.7.2). Genes: Sgly_2247 (F0SU13)
  riboflavin + ATP = FMN + ADP + H(+) [RHEA:14357]
  FMN + ATP + H(+) = FAD + diphosphate [RHEA:17237]
